# Vesicle trafficking > post-Golgi trafficking > vesicle tethering

Organism: Calamus simplicifolius
Source: MapMan bin assignment (PLAZA 5.0)

Vesicle trafficking > post-Golgi trafficking > vesicle tethering > RAB-GTPase activities (44):
CALSI_Maker00002873 CALSI_Maker00003730 CALSI_Maker00006066 CALSI_Maker00009161 CALSI_Maker00010433 CALSI_Maker00011345 CALSI_Maker00011553 CALSI_Maker00014965 CALSI_Maker00015056 CALSI_Maker00019623 CALSI_Maker00022598 CALSI_Maker00022723 CALSI_Maker00023459 CALSI_Maker00023958 CALSI_Maker00026372 CALSI_Maker00026551 CALSI_Maker00027178 CALSI_Maker00032409 CALSI_Maker00032730 CALSI_Maker00033394 CALSI_Maker00033577 CALSI_Maker00037689 CALSI_Maker00037727 CALSI_Maker00038113 CALSI_Maker00038131
CALSI_Maker00038261 CALSI_Maker00039463 CALSI_Maker00040343 CALSI_Maker00041387 CALSI_Maker00042034 CALSI_Maker00043277 CALSI_Maker00044802 CALSI_Maker00044858 CALSI_Maker00045132 CALSI_Maker00045138 CALSI_Maker00045211 CALSI_Maker00046103 CALSI_Maker00047327 CALSI_Maker00047508 CALSI_Maker00047513 CALSI_Maker00048475 CALSI_Maker00049193 CALSI_Maker00049619 CALSI_Maker00049647

Vesicle trafficking > post-Golgi trafficking > vesicle tethering > Golgin-mediated tethering (10):
CALSI_Maker00029444, CALSI_Maker00013352, CALSI_Maker00045669, CALSI_Maker00041268, CALSI_Maker00042354, CALSI_Maker00030816, CALSI_Maker00005931, CALSI_Maker00011311, CALSI_Maker00002049, CALSI_Maker00011407

Vesicle trafficking > post-Golgi trafficking > vesicle tethering > RAB-GTPase activation (26):
CALSI_Maker00012569, CALSI_Maker00037183, CALSI_Maker00021161, CALSI_Maker00013618, CALSI_Maker00046323, CALSI_Maker00021289, CALSI_Maker00000884, CALSI_Maker00015127, CALSI_Maker00030585, CALSI_Maker00031316, CALSI_Maker00048453, CALSI_Maker00050866, CALSI_Maker00005382, CALSI_Maker00022958, CALSI_Maker00050026, CALSI_Maker00046321, CALSI_Maker00034827, CALSI_Maker00032531, CALSI_Maker00038428, CALSI_Maker00015211, CALSI_Maker00043792, CALSI_Maker00040127, CALSI_Maker00012215, CALSI_Maker00033893, CALSI_Maker00013917,
CALSI_Maker00023295

Vesicle trafficking > post-Golgi trafficking > vesicle tethering > RAB-GTPase guanyl-nucleotide exchange (2):
CALSI_Maker00012049, CALSI_Maker00014445

Vesicle trafficking > post-Golgi trafficking > vesicle tethering > RAB-GTPase membrane association (28):
CALSI_Maker00013966 CALSI_Maker00020734 CALSI_Maker00024652 CALSI_Maker00040370 CALSI_Maker00007356 CALSI_Maker00021554 CALSI_Maker00044423 CALSI_Maker00034435 CALSI_Maker00020146 CALSI_Maker00001369 CALSI_Maker00001440 CALSI_Maker00036540 CALSI_Maker00014383 CALSI_Maker00046773 CALSI_Maker00043848 CALSI_Maker00043018 CALSI_Maker00037674 CALSI_Maker00010615 CALSI_Maker00048253 CALSI_Maker00030264 CALSI_Maker00006977 CALSI_Maker00008442 CALSI_Maker00046329 CALSI_Maker00031507 CALSI_Maker00024345
CALSI_Maker00045480 CALSI_Maker00028280 CALSI_Maker00043901

Vesicle trafficking > post-Golgi trafficking > vesicle tethering > RAB5-RAB7-dependent pathway (14):
CALSI_Maker00001141 CALSI_Maker00002873 CALSI_Maker00005024 CALSI_Maker00018693 CALSI_Maker00023981 CALSI_Maker00026551 CALSI_Maker00031944 CALSI_Maker00034168 CALSI_Maker00036215 CALSI_Maker00037982 CALSI_Maker00041915 CALSI_Maker00045004 CALSI_Maker00046103 CALSI_Maker00048475

Vesicle trafficking > post-Golgi trafficking > vesicle tethering > TRAPP-II complex-specific components (9):
CALSI_Maker00005319, CALSI_Maker00016917, CALSI_Maker00038296, CALSI_Maker00014017, CALSI_Maker00012979, CALSI_Maker00005332, CALSI_Maker00015903, CALSI_Maker00000760, CALSI_Maker00036417

Vesicle trafficking > post-Golgi trafficking > vesicle tethering > TRAPP-III-complex-specific components (3):
CALSI_Maker00008473, CALSI_Maker00020753, CALSI_Maker00042839

Vesicle trafficking > post-Golgi trafficking > vesicle tethering > GARP/EARP complexes (12):
CALSI_Maker00036325, CALSI_Maker00040564, CALSI_Maker00022008, CALSI_Maker00040512, CALSI_Maker00048477, CALSI_Maker00014783, CALSI_Maker00016796, CALSI_Maker00021997, CALSI_Maker00014781, CALSI_Maker00049359, CALSI_Maker00020068, CALSI_Maker00014777

Vesicle trafficking > post-Golgi trafficking > vesicle tethering > HOPS/CORVET tethering complexes (10):
CALSI_Maker00009312, CALSI_Maker00009987, CALSI_Maker00012445, CALSI_Maker00028069, CALSI_Maker00036086, CALSI_Maker00043667, CALSI_Maker00044181, CALSI_Maker00044278, CALSI_Maker00044808, CALSI_Maker00048972

Identifier: 22.3.4
Parent bin: Vesicle trafficking > post-Golgi trafficking
Child terms with annotated genes: Vesicle trafficking > post-Golgi trafficking > vesicle tethering > RAB-GTPase activities (44); Vesicle trafficking > post-Golgi trafficking > vesicle tethering > Golgin-mediated tethering (10); Vesicle trafficking > post-Golgi trafficking > vesicle tethering > RAB-GTPase activation (26); Vesicle trafficking > post-Golgi trafficking > vesicle tethering > RAB-GTPase guanyl-nucleotide exchange (2); Vesicle trafficking > post-Golgi trafficking > vesicle tethering > RAB-GTPase membrane association (28); Vesicle trafficking > post-Golgi trafficking > vesicle tethering > RAB5-RAB7-dependent pathway (14); Vesicle trafficking > post-Golgi trafficking > vesicle tethering > TRAPP-II complex-specific components (9); Vesicle trafficking > post-Golgi trafficking > vesicle tethering > TRAPP-III-complex-specific components (3); Vesicle trafficking > post-Golgi trafficking > vesicle tethering > GARP/EARP complexes (12); Vesicle trafficking > post-Golgi trafficking > vesicle tethering > HOPS/CORVET tethering complexes (10)
